Organism: Oxalicibacterium flavum. Proteins placed by automatic annotation (unreviewed entries).

Sub-pathway: L-homocysteine from S-adenosyl-L-homocysteine
Step 1 of 1: adenosylhomocysteinase (EC 3.13.2.1). Genes: acyH (GCM10007205_14850, A0A8J2UMD5)
  S-adenosyl-L-homocysteine + H2O = L-homocysteine + adenosine [RHEA:21708]

Pathway: L-homocysteine biosynthesis (amino-acid biosynthesis) in Oxalicibacterium flavum.
